Beta-alanine biosynthesis in Meloidogyne hapla

Class: Amino-acid biosynthesis. Proteins placed by automatic annotation (unreviewed entries).

Other members. Genes: A0A1I8BYP7
